# Bacterial secretion system - Mesoterricola sediminis
KEGG pathway msea03070
Organism: Mesoterricola sediminis (Prokaryotes > Bacteria > Acidobacteriota > Mesoterricola)
Derived from the reference map by orthology, which does not show that the pathway is active here.
Class: Environmental Information Processing > Membrane transport

## Genes
  METESE_15330: RND transporter [K12340]
  METESE_18870: transporter [K12340]
  METESE_23000: transporter [K12340]
  METESE_30810: hypothetical protein [K12340]
  METESE_16280: hypothetical protein [K02453]
  pulG (METESE_16270): type II secretion system pseudopilin PulG [K02456]
  oxpG (METESE_35710): type II secretion system pseudopilin OxpG [K02456]
  METESE_38050: hypothetical protein [K02456]
  METESE_20610: hypothetical protein [K03072]
  secD (METESE_25810): protein translocase subunit SecD [K03072]
  METESE_02350: hypothetical protein [K03073]
  METESE_16800: hypothetical protein [K03075]
  secY (METESE_02960): protein translocase subunit SecY [K03076]
  METESE_25800: hypothetical protein [K03210]
  METESE_38470: hypothetical protein [K03217]
  secA (METESE_08560): protein translocase subunit SecA [K03070; EC 7.4.2.8]
  ftsY (METESE_38390): signal recognition particle receptor FtsY [K03110]
  ffh (METESE_26960): signal recognition particle protein [K03106; EC 3.6.5.4]
  METESE_15950: hypothetical protein [K03116]
  tatA (METESE_19670): Sec-independent protein translocase protein TatA [K03116]
  METESE_25320: hypothetical protein [K03116]
  tatC (METESE_15940): Sec-independent protein translocase protein TatC [K03118]
  METESE_19680: hypothetical protein [K03118]
